Nitrate reduction (assimilation) in Coleophoma cylindrospora

Class: Nitrogen metabolism. Proteins placed by automatic annotation (unreviewed entries).

Member: nitrite reductase [NAD(P)H] (EC 1.7.1.4); nitrite reductase (NADH) (EC 1.7.1.15). Genes: BP6252_10075 (A0A3D8QXM1)
  NH4(+) + 3 NAD(+) + 2 H2O = nitrite + 3 NADH + 5 H(+) [RHEA:24628]
  NH4(+) + 3 NADP(+) + 2 H2O = nitrite + 3 NADPH + 5 H(+) [RHEA:24632]
